Organism: Selaginella moellendorffii
Source: MapMan bin assignment (PLAZA 5.0)

Genes assigned to this bin (2):
- SMO115G0252
- SMO347G0324

MapMan bin: DNA damage response > nucleotide excision repair (NER) > multi-functional TFIIh complex > core module > subunit SSL2/XPB
Identifier: 14.6.3.2.3
Parent bin: DNA damage response > nucleotide excision repair (NER) > multi-functional TFIIh complex > core module
